Aeromonas_bestiarum_S24_bc24_testmultiplegenomes (TheMEMOLab/SalmonMicrobialGenomeAtlas_SMGA): Exchange/demand reaction
Organism: Aeromonas bestiarum
119 reactions and 109 genes.

1. Demand for ATP, Cytosolic (DM_atp_c_)
   ATP + H2O => ADP + H+ + phosphate  (cytosol)

2. DNA replication (dreplication)
   => DNA replication  (cytosol)
   Genes: Aeromonas_bestiarum_S24_bc24__testmultiplegenomes.RAST.CDS.3499 or (Aeromonas_bestiarum_S24_bc24__testmultiplegenomes.RAST.CDS.2875 and (Aeromonas_bestiarum_S24_bc24__testmultiplegenomes.RAST.CDS.782 or Aeromonas_bestiarum_S24_bc24__testmultiplegenomes.RAST.CDS.781) and Aeromonas_bestiarum_S24_bc24__testmultiplegenomes.RAST.CDS.1744 and (Aeromonas_bestiarum_S24_bc24__testmultiplegenomes.RAST.CDS.1889 or Aeromonas_bestiarum_S24_bc24__testmultiplegenomes.RAST.CDS.1888) and Aeromonas_bestiarum_S24_bc24__testmultiplegenomes.RAST.CDS.2923 and Aeromonas_bestiarum_S24_bc24__testmultiplegenomes.RAST.CDS.987 and Aeromonas_bestiarum_S24_bc24__testmultiplegenomes.RAST.CDS.611 and Aeromonas_bestiarum_S24_bc24__testmultiplegenomes.RAST.CDS.613 and Aeromonas_bestiarum_S24_bc24__testmultiplegenomes.RAST.CDS.3915 and Aeromonas_bestiarum_S24_bc24__testmultiplegenomes.RAST.CDS.614 and Aeromonas_bestiarum_S24_bc24__testmultiplegenomes.RAST.CDS.2798 and Aeromonas_bestiarum_S24_bc24__testmultiplegenomes.RAST.CDS.3949 and Aeromonas_bestiarum_S24_bc24__testmultiplegenomes.RAST.CDS.2080 and Aeromonas_bestiarum_S24_bc24__testmultiplegenomes.RAST.CDS.2079) or Aeromonas_bestiarum_S24_bc24__testmultiplegenomes.RAST.CDS.3026 or Aeromonas_bestiarum_S24_bc24__testmultiplegenomes.RAST.CDS.1274 or Aeromonas_bestiarum_S24_bc24__testmultiplegenomes.RAST.CDS.4352

3. Protein biosynthesis (pbiosynthesis)
   => Protein biosynthesis  (cytosol)
   Genes: (Aeromonas_bestiarum_S24_bc24__testmultiplegenomes.RAST.CDS.923 and Aeromonas_bestiarum_S24_bc24__testmultiplegenomes.RAST.CDS.1629 and Aeromonas_bestiarum_S24_bc24__testmultiplegenomes.RAST.CDS.380 and Aeromonas_bestiarum_S24_bc24__testmultiplegenomes.RAST.CDS.1267 and Aeromonas_bestiarum_S24_bc24__testmultiplegenomes.RAST.CDS.3279 and Aeromonas_bestiarum_S24_bc24__testmultiplegenomes.RAST.CDS.4525 and Aeromonas_bestiarum_S24_bc24__testmultiplegenomes.RAST.CDS.373 and Aeromonas_bestiarum_S24_bc24__testmultiplegenomes.RAST.CDS.2801 and Aeromonas_bestiarum_S24_bc24__testmultiplegenomes.RAST.CDS.3966 and Aeromonas_bestiarum_S24_bc24__testmultiplegenomes.RAST.CDS.386 and Aeromonas_bestiarum_S24_bc24__testmultiplegenomes.RAST.CDS.383 and Aeromonas_bestiarum_S24_bc24__testmultiplegenomes.RAST.CDS.719 and Aeromonas_bestiarum_S24_bc24__testmultiplegenomes.RAST.CDS.720 and Aeromonas_bestiarum_S24_bc24__testmultiplegenomes.RAST.CDS.370 and Aeromonas_bestiarum_S24_bc24__testmultiplegenomes.RAST.CDS.1273 and Aeromonas_bestiarum_S24_bc24__testmultiplegenomes.RAST.CDS.369 and Aeromonas_bestiarum_S24_bc24__testmultiplegenomes.RAST.CDS.1038 and Aeromonas_bestiarum_S24_bc24__testmultiplegenomes.RAST.CDS.2298 and Aeromonas_bestiarum_S24_bc24__testmultiplegenomes.RAST.CDS.377 and Aeromonas_bestiarum_S24_bc24__testmultiplegenomes.RAST.CDS.913 and Aeromonas_bestiarum_S24_bc24__testmultiplegenomes.RAST.CDS.372 and Aeromonas_bestiarum_S24_bc24__testmultiplegenomes.RAST.CDS.1746 and Aeromonas_bestiarum_S24_bc24__testmultiplegenomes.RAST.CDS.4479 and Aeromonas_bestiarum_S24_bc24__testmultiplegenomes.RAST.CDS.4255 and Aeromonas_bestiarum_S24_bc24__testmultiplegenomes.RAST.CDS.388 and Aeromonas_bestiarum_S24_bc24__testmultiplegenomes.RAST.CDS.2805 and Aeromonas_bestiarum_S24_bc24__testmultiplegenomes.RAST.CDS.390 and (Aeromonas_bestiarum_S24_bc24__testmultiplegenomes.RAST.CDS.1875 or Aeromonas_bestiarum_S24_bc24__testmultiplegenomes.RAST.CDS.107 or Aeromonas_bestiarum_S24_bc24__testmultiplegenomes.RAST.CDS.108) and Aeromonas_bestiarum_S24_bc24__testmultiplegenomes.RAST.CDS.389 and Aeromonas_bestiarum_S24_bc24__testmultiplegenomes.RAST.CDS.375 and Aeromonas_bestiarum_S24_bc24__testmultiplegenomes.RAST.CDS.3588 and (Aeromonas_bestiarum_S24_bc24__testmultiplegenomes.RAST.CDS.1810 or Aeromonas_bestiarum_S24_bc24__testmultiplegenomes.RAST.CDS.573) and Aeromonas_bestiarum_S24_bc24__testmultiplegenomes.RAST.CDS.830 and Aeromonas_bestiarum_S24_bc24__testmultiplegenomes.RAST.CDS.914 and Aeromonas_bestiarum_S24_bc24__testmultiplegenomes.RAST.CDS.4256 and Aeromonas_bestiarum_S24_bc24__testmultiplegenomes.RAST.CDS.374 and Aeromonas_bestiarum_S24_bc24__testmultiplegenomes.RAST.CDS.4354 and Aeromonas_bestiarum_S24_bc24__testmultiplegenomes.RAST.CDS.924 and Aeromonas_bestiarum_S24_bc24__testmultiplegenomes.RAST.CDS.4528 and (Aeromonas_bestiarum_S24_bc24__testmultiplegenomes.RAST.CDS.2611 or Aeromonas_bestiarum_S24_bc24__testmultiplegenomes.RAST.CDS.783) and (Aeromonas_bestiarum_S24_bc24__testmultiplegenomes.RAST.CDS.1549 or Aeromonas_bestiarum_S24_bc24__testmultiplegenomes.RAST.CDS.1550) and Aeromonas_bestiarum_S24_bc24__testmultiplegenomes.RAST.CDS.2610 and Aeromonas_bestiarum_S24_bc24__testmultiplegenomes.RAST.CDS.3547 and Aeromonas_bestiarum_S24_bc24__testmultiplegenomes.RAST.CDS.447 and Aeromonas_bestiarum_S24_bc24__testmultiplegenomes.RAST.CDS.535 and Aeromonas_bestiarum_S24_bc24__testmultiplegenomes.RAST.CDS.368 and Aeromonas_bestiarum_S24_bc24__testmultiplegenomes.RAST.CDS.382 and Aeromonas_bestiarum_S24_bc24__testmultiplegenomes.RAST.CDS.4480 and Aeromonas_bestiarum_S24_bc24__testmultiplegenomes.RAST.CDS.381 and Aeromonas_bestiarum_S24_bc24__testmultiplegenomes.RAST.CDS.4509 and Aeromonas_bestiarum_S24_bc24__testmultiplegenomes.RAST.CDS.376 and Aeromonas_bestiarum_S24_bc24__testmultiplegenomes.RAST.CDS.2564 and Aeromonas_bestiarum_S24_bc24__testmultiplegenomes.RAST.CDS.2903 and Aeromonas_bestiarum_S24_bc24__testmultiplegenomes.RAST.CDS.2885 and Aeromonas_bestiarum_S24_bc24__testmultiplegenomes.RAST.CDS.387 and Aeromonas_bestiarum_S24_bc24__testmultiplegenomes.RAST.CDS.392 and Aeromonas_bestiarum_S24_bc24__testmultiplegenomes.RAST.CDS.1701 and Aeromonas_bestiarum_S24_bc24__testmultiplegenomes.RAST.CDS.378 and Aeromonas_bestiarum_S24_bc24__testmultiplegenomes.RAST.CDS.379 and Aeromonas_bestiarum_S24_bc24__testmultiplegenomes.RAST.CDS.4512 and Aeromonas_bestiarum_S24_bc24__testmultiplegenomes.RAST.CDS.384 and Aeromonas_bestiarum_S24_bc24__testmultiplegenomes.RAST.CDS.366 and Aeromonas_bestiarum_S24_bc24__testmultiplegenomes.RAST.CDS.1037 and Aeromonas_bestiarum_S24_bc24__testmultiplegenomes.RAST.CDS.4481 and Aeromonas_bestiarum_S24_bc24__testmultiplegenomes.RAST.CDS.385 and Aeromonas_bestiarum_S24_bc24__testmultiplegenomes.RAST.CDS.536 and Aeromonas_bestiarum_S24_bc24__testmultiplegenomes.RAST.CDS.391 and Aeromonas_bestiarum_S24_bc24__testmultiplegenomes.RAST.CDS.2804 and Aeromonas_bestiarum_S24_bc24__testmultiplegenomes.RAST.CDS.619 and Aeromonas_bestiarum_S24_bc24__testmultiplegenomes.RAST.CDS.2803 and Aeromonas_bestiarum_S24_bc24__testmultiplegenomes.RAST.CDS.2806) or Aeromonas_bestiarum_S24_bc24__testmultiplegenomes.RAST.CDS.3934 or Aeromonas_bestiarum_S24_bc24__testmultiplegenomes.RAST.CDS.2916 or Aeromonas_bestiarum_S24_bc24__testmultiplegenomes.RAST.CDS.912 or Aeromonas_bestiarum_S24_bc24__testmultiplegenomes.RAST.CDS.915

4. RNA transcription (rtranscription)
   => RNA transcription  (cytosol)
   Genes: (Aeromonas_bestiarum_S24_bc24__testmultiplegenomes.RAST.CDS.916 or Aeromonas_bestiarum_S24_bc24__testmultiplegenomes.RAST.CDS.917) and Aeromonas_bestiarum_S24_bc24__testmultiplegenomes.RAST.CDS.367 and Aeromonas_bestiarum_S24_bc24__testmultiplegenomes.RAST.CDS.4387 and Aeromonas_bestiarum_S24_bc24__testmultiplegenomes.RAST.CDS.2619 and (Aeromonas_bestiarum_S24_bc24__testmultiplegenomes.RAST.CDS.4351 or Aeromonas_bestiarum_S24_bc24__testmultiplegenomes.RAST.CDS.4350) and Aeromonas_bestiarum_S24_bc24__testmultiplegenomes.RAST.CDS.620 and Aeromonas_bestiarum_S24_bc24__testmultiplegenomes.RAST.CDS.1697 and (Aeromonas_bestiarum_S24_bc24__testmultiplegenomes.RAST.CDS.917 or Aeromonas_bestiarum_S24_bc24__testmultiplegenomes.RAST.CDS.916)

Boundary reactions, cytosol, leaves the system: 5-deoxyribose; Hydroquinone; KDO(2)-lipid IV(A) with laurate.

Boundary reactions, cytosol, both ways: 4,5-dihydroxy-2,3-pentanedione; Produced biomass.

Boundary reactions, extracellular space, both ways: 1,5-Diaminopentane; 2-Hydroxyphenylacetate; Acetate; Acetaldehyde; N-acetyl-D-glucosamine; Adenine; Adenosylcobalamin; D-alanine; L-alanine; D-Alanyl-D-alanine; L-arabinose; Arbutin; L-arginine; L-aspartate; Biotin; calcium(2+); Cob(I)alamin; Cadmium; L-cysteinylglycine; Choline; N,N-diacetylchitobiose; Citrate; Chloride; Carbon dioxide; Co2+; Cu2+; Deoxycytidine; Ethanol; Fe2+; Fe3+; Ferrichrome; Formate; D-Fructose; L-Fucose 1-phosphate; Fumarate; D-Glucose 6-phosphate; D-Galactose; galactitol; D-Glucosamine; glycolaldehyde; D-glucose; L-glutamine; L-glutamate; glycine betaine; Glycerol; Glycerol 3-phosphate; Gly-Cys; proton; Water; Hexadecanoate (n-C16:0); Hg2+; L-histidine; Hypoxanthine; L-isoleucine; Indole; potassium; D-lactate; L-leucine; L-lysine; D-Malate; L-malate; Maltose; Maltohexaose; maltotriose; D-Mannose; D-Mannose 6-phosphate; D-Methionine; L-methionine; L-methionine-R-sulfoxide; L-Methionine Sulfoxide; magnesium; Mn2+; D-Mannitol; Sodium; Ammonium; nickel; NMN; O2; octadecanoate (n-C18:0); Ornithine; oxalate(2-); Lead; L-phenylalanine; Protoheme; hydrogenphosphate; (R)-Pantothenate; Diphosphate; Phenylpropanoate; L-proline; Putrescine; D-ribose; Riboflavin; Salicin; D-glucitol; L-serine; Siroheme; sulfate; Spermidine; Succinate; Sucrose; Thiamin; Trehalose; L-tryptophan; thiosulfate(2-); tetradecanoate (n-C14:0); L-tyrosine; uracil; L-valine; Xanthine; Zinc.

Genes: Aeromonas_bestiarum_S24_bc24__testmultiplegenomes.RAST.CDS.3499, Aeromonas_bestiarum_S24_bc24__testmultiplegenomes.RAST.CDS.2875, Aeromonas_bestiarum_S24_bc24__testmultiplegenomes.RAST.CDS.782, Aeromonas_bestiarum_S24_bc24__testmultiplegenomes.RAST.CDS.781, Aeromonas_bestiarum_S24_bc24__testmultiplegenomes.RAST.CDS.1744, Aeromonas_bestiarum_S24_bc24__testmultiplegenomes.RAST.CDS.1889, Aeromonas_bestiarum_S24_bc24__testmultiplegenomes.RAST.CDS.1888, Aeromonas_bestiarum_S24_bc24__testmultiplegenomes.RAST.CDS.2923, Aeromonas_bestiarum_S24_bc24__testmultiplegenomes.RAST.CDS.987, Aeromonas_bestiarum_S24_bc24__testmultiplegenomes.RAST.CDS.611, Aeromonas_bestiarum_S24_bc24__testmultiplegenomes.RAST.CDS.613, Aeromonas_bestiarum_S24_bc24__testmultiplegenomes.RAST.CDS.3915, Aeromonas_bestiarum_S24_bc24__testmultiplegenomes.RAST.CDS.614, Aeromonas_bestiarum_S24_bc24__testmultiplegenomes.RAST.CDS.2798, Aeromonas_bestiarum_S24_bc24__testmultiplegenomes.RAST.CDS.3949, Aeromonas_bestiarum_S24_bc24__testmultiplegenomes.RAST.CDS.2080, Aeromonas_bestiarum_S24_bc24__testmultiplegenomes.RAST.CDS.2079, Aeromonas_bestiarum_S24_bc24__testmultiplegenomes.RAST.CDS.3026, Aeromonas_bestiarum_S24_bc24__testmultiplegenomes.RAST.CDS.1274, Aeromonas_bestiarum_S24_bc24__testmultiplegenomes.RAST.CDS.4352, Aeromonas_bestiarum_S24_bc24__testmultiplegenomes.RAST.CDS.923, Aeromonas_bestiarum_S24_bc24__testmultiplegenomes.RAST.CDS.1629, Aeromonas_bestiarum_S24_bc24__testmultiplegenomes.RAST.CDS.380, Aeromonas_bestiarum_S24_bc24__testmultiplegenomes.RAST.CDS.1267, Aeromonas_bestiarum_S24_bc24__testmultiplegenomes.RAST.CDS.3279, Aeromonas_bestiarum_S24_bc24__testmultiplegenomes.RAST.CDS.4525, Aeromonas_bestiarum_S24_bc24__testmultiplegenomes.RAST.CDS.373, Aeromonas_bestiarum_S24_bc24__testmultiplegenomes.RAST.CDS.2801, Aeromonas_bestiarum_S24_bc24__testmultiplegenomes.RAST.CDS.3966, Aeromonas_bestiarum_S24_bc24__testmultiplegenomes.RAST.CDS.386, Aeromonas_bestiarum_S24_bc24__testmultiplegenomes.RAST.CDS.383, Aeromonas_bestiarum_S24_bc24__testmultiplegenomes.RAST.CDS.719, Aeromonas_bestiarum_S24_bc24__testmultiplegenomes.RAST.CDS.720, Aeromonas_bestiarum_S24_bc24__testmultiplegenomes.RAST.CDS.370, Aeromonas_bestiarum_S24_bc24__testmultiplegenomes.RAST.CDS.1273, Aeromonas_bestiarum_S24_bc24__testmultiplegenomes.RAST.CDS.369, Aeromonas_bestiarum_S24_bc24__testmultiplegenomes.RAST.CDS.1038, Aeromonas_bestiarum_S24_bc24__testmultiplegenomes.RAST.CDS.2298, Aeromonas_bestiarum_S24_bc24__testmultiplegenomes.RAST.CDS.377, Aeromonas_bestiarum_S24_bc24__testmultiplegenomes.RAST.CDS.913, Aeromonas_bestiarum_S24_bc24__testmultiplegenomes.RAST.CDS.372, Aeromonas_bestiarum_S24_bc24__testmultiplegenomes.RAST.CDS.1746, Aeromonas_bestiarum_S24_bc24__testmultiplegenomes.RAST.CDS.4479, Aeromonas_bestiarum_S24_bc24__testmultiplegenomes.RAST.CDS.4255, Aeromonas_bestiarum_S24_bc24__testmultiplegenomes.RAST.CDS.388, Aeromonas_bestiarum_S24_bc24__testmultiplegenomes.RAST.CDS.2805, Aeromonas_bestiarum_S24_bc24__testmultiplegenomes.RAST.CDS.390, Aeromonas_bestiarum_S24_bc24__testmultiplegenomes.RAST.CDS.1875, Aeromonas_bestiarum_S24_bc24__testmultiplegenomes.RAST.CDS.107, Aeromonas_bestiarum_S24_bc24__testmultiplegenomes.RAST.CDS.108, Aeromonas_bestiarum_S24_bc24__testmultiplegenomes.RAST.CDS.389, Aeromonas_bestiarum_S24_bc24__testmultiplegenomes.RAST.CDS.375, Aeromonas_bestiarum_S24_bc24__testmultiplegenomes.RAST.CDS.3588, Aeromonas_bestiarum_S24_bc24__testmultiplegenomes.RAST.CDS.1810, Aeromonas_bestiarum_S24_bc24__testmultiplegenomes.RAST.CDS.573, Aeromonas_bestiarum_S24_bc24__testmultiplegenomes.RAST.CDS.830, Aeromonas_bestiarum_S24_bc24__testmultiplegenomes.RAST.CDS.914, Aeromonas_bestiarum_S24_bc24__testmultiplegenomes.RAST.CDS.4256, Aeromonas_bestiarum_S24_bc24__testmultiplegenomes.RAST.CDS.374, Aeromonas_bestiarum_S24_bc24__testmultiplegenomes.RAST.CDS.4354, Aeromonas_bestiarum_S24_bc24__testmultiplegenomes.RAST.CDS.924, Aeromonas_bestiarum_S24_bc24__testmultiplegenomes.RAST.CDS.4528, Aeromonas_bestiarum_S24_bc24__testmultiplegenomes.RAST.CDS.2611, Aeromonas_bestiarum_S24_bc24__testmultiplegenomes.RAST.CDS.783, Aeromonas_bestiarum_S24_bc24__testmultiplegenomes.RAST.CDS.1549, Aeromonas_bestiarum_S24_bc24__testmultiplegenomes.RAST.CDS.1550, Aeromonas_bestiarum_S24_bc24__testmultiplegenomes.RAST.CDS.2610, Aeromonas_bestiarum_S24_bc24__testmultiplegenomes.RAST.CDS.3547, Aeromonas_bestiarum_S24_bc24__testmultiplegenomes.RAST.CDS.447, Aeromonas_bestiarum_S24_bc24__testmultiplegenomes.RAST.CDS.535, Aeromonas_bestiarum_S24_bc24__testmultiplegenomes.RAST.CDS.368, Aeromonas_bestiarum_S24_bc24__testmultiplegenomes.RAST.CDS.382, Aeromonas_bestiarum_S24_bc24__testmultiplegenomes.RAST.CDS.4480, Aeromonas_bestiarum_S24_bc24__testmultiplegenomes.RAST.CDS.381, Aeromonas_bestiarum_S24_bc24__testmultiplegenomes.RAST.CDS.4509, Aeromonas_bestiarum_S24_bc24__testmultiplegenomes.RAST.CDS.376, Aeromonas_bestiarum_S24_bc24__testmultiplegenomes.RAST.CDS.2564, Aeromonas_bestiarum_S24_bc24__testmultiplegenomes.RAST.CDS.2903, Aeromonas_bestiarum_S24_bc24__testmultiplegenomes.RAST.CDS.2885, Aeromonas_bestiarum_S24_bc24__testmultiplegenomes.RAST.CDS.387, Aeromonas_bestiarum_S24_bc24__testmultiplegenomes.RAST.CDS.392, Aeromonas_bestiarum_S24_bc24__testmultiplegenomes.RAST.CDS.1701, Aeromonas_bestiarum_S24_bc24__testmultiplegenomes.RAST.CDS.378, Aeromonas_bestiarum_S24_bc24__testmultiplegenomes.RAST.CDS.379, Aeromonas_bestiarum_S24_bc24__testmultiplegenomes.RAST.CDS.4512, Aeromonas_bestiarum_S24_bc24__testmultiplegenomes.RAST.CDS.384, Aeromonas_bestiarum_S24_bc24__testmultiplegenomes.RAST.CDS.366, Aeromonas_bestiarum_S24_bc24__testmultiplegenomes.RAST.CDS.1037, Aeromonas_bestiarum_S24_bc24__testmultiplegenomes.RAST.CDS.4481, Aeromonas_bestiarum_S24_bc24__testmultiplegenomes.RAST.CDS.385, Aeromonas_bestiarum_S24_bc24__testmultiplegenomes.RAST.CDS.536, Aeromonas_bestiarum_S24_bc24__testmultiplegenomes.RAST.CDS.391, Aeromonas_bestiarum_S24_bc24__testmultiplegenomes.RAST.CDS.2804, Aeromonas_bestiarum_S24_bc24__testmultiplegenomes.RAST.CDS.619, Aeromonas_bestiarum_S24_bc24__testmultiplegenomes.RAST.CDS.2803, Aeromonas_bestiarum_S24_bc24__testmultiplegenomes.RAST.CDS.2806, Aeromonas_bestiarum_S24_bc24__testmultiplegenomes.RAST.CDS.3934, Aeromonas_bestiarum_S24_bc24__testmultiplegenomes.RAST.CDS.2916, Aeromonas_bestiarum_S24_bc24__testmultiplegenomes.RAST.CDS.912, Aeromonas_bestiarum_S24_bc24__testmultiplegenomes.RAST.CDS.915, Aeromonas_bestiarum_S24_bc24__testmultiplegenomes.RAST.CDS.916, Aeromonas_bestiarum_S24_bc24__testmultiplegenomes.RAST.CDS.917, Aeromonas_bestiarum_S24_bc24__testmultiplegenomes.RAST.CDS.367, Aeromonas_bestiarum_S24_bc24__testmultiplegenomes.RAST.CDS.4387, Aeromonas_bestiarum_S24_bc24__testmultiplegenomes.RAST.CDS.2619, Aeromonas_bestiarum_S24_bc24__testmultiplegenomes.RAST.CDS.4351, Aeromonas_bestiarum_S24_bc24__testmultiplegenomes.RAST.CDS.4350, Aeromonas_bestiarum_S24_bc24__testmultiplegenomes.RAST.CDS.620, Aeromonas_bestiarum_S24_bc24__testmultiplegenomes.RAST.CDS.1697